Solute transport > primary active transport > P-type ATPase superfamily > P3 family
Lolium perenne, MapMan bin assignment (PLAZA 5.0)

Identifier: 24.1.2.3
Parent bin: Solute transport > primary active transport > P-type ATPase superfamily
Child terms with annotated genes: Solute transport > primary active transport > P-type ATPase superfamily > P3 family > P3A-type proton-translocating ATPase (AHA) (9)

Solute transport > primary active transport > P-type ATPase superfamily > P3 family > P3A-type proton-translocating ATPase (AHA) (9):
V3.Lp_chr2_0G10688, V3.Lp_chr2_0G23042, V3.Lp_chr4_0G25020, V3.Lp_chr4_0G27888, V3.Lp_chr4_0G7960, V3.Lp_chr6_0G18660, V3.Lp_chr7_0.1G11946, V3.Lp_chr7_0.1G1512, V3.Lp_chr7_0.1G6490
